# Sesquiterpenoid and triterpenoid biosynthesis - Aspergillus puulaauensis
KEGG pathway apuu00909
Organism: Aspergillus puulaauensis (Eukaryotes > Fungi > Ascomycetes > Eurotiomycetes)
Projected from a reference pathway through KEGG orthologs, so not all of it need apply to this organism.
Class: Metabolism > Metabolism of terpenoids and polyketides

Reactions:
  trans,trans-Farnesyl diphosphate => Presqualene diphosphate. 2 trans,trans-Farnesyl diphosphate <=> Diphosphate + Presqualene diphosphate (R00702, EC 2.5.1.21). Catalysed by farnesyl-diphosphate farnesyltransferase: ERG9 (APUU_31416A).
  Presqualene diphosphate => Squalene. Presqualene diphosphate + NADPH + H+ <=> Diphosphate + Squalene + NADP+ (R02872, EC 2.5.1.21). Catalysed by farnesyl-diphosphate farnesyltransferase: ERG9.
